Pentose phosphate pathway in Kallipyga gabonensis DSM 100575
Subsystem of AGORA2 Kallipyga gabonensis DSM 100575, a genome-scale metabolic model of Kallipyga gabonensis DSM 100575, version 2.01. It holds 12 reactions and 12 genes.
Reactions are grouped by the subsystem they have in other AGORA2 strains.

- ATP + 2-deoxy-D-ribose -> 2-deoxy-D-ribose 5-phosphate(2-) + ADP + H+ in the cytoplasm. Deoxyribokinase (EC 2.7.1.15), encoded by BN2373_RS02395 or BN2373_RS02315.
- 2-deoxy-D-ribose 5-phosphate(2-) <-> Acetaldehyde + Glyceraldehyde 3-phosphate in the cytoplasm. 2-Deoxy-D-ribose-5-phosphate acetaldehyde-lyase (EC 4.1.2.4), encoded by BN2373_RS00880.
- Glyceraldehyde 3-phosphate + Sedoheptulose 7-phosphate <-> D-Erythrose 4-phosphate + D-Fructose 6-phosphate in the cytoplasm. Transaldolase (EC 2.2.1.2), encoded by BN2373_RS02400.
- Sedoheptulose 1,7-bisphosphate <-> Dihydroxyacetone phosphate + D-Erythrose 4-phosphate in the cytoplasm. Sedoheptulose 1,7-bisphosphate D-glyceraldehyde-3-phosphate-lyase (EC 4.1.2.13), encoded by BN2373_RS00150.
- D-Erythrose 4-phosphate + D-xylulose 5-phosphate(2-) <-> D-Fructose 6-phosphate + Glyceraldehyde 3-phosphate in the cytoplasm. Transketolase (EC 2.2.1.1), encoded by BN2373_RS04480.
- alpha-D-Ribose 5-phosphate + D-xylulose 5-phosphate(2-) <-> Glyceraldehyde 3-phosphate + Sedoheptulose 7-phosphate in the cytoplasm. Transketolase (EC 2.2.1.1), encoded by BN2373_RS04480.
- ATP + Sedoheptulose 7-phosphate -> ADP + H+ + Sedoheptulose 1,7-bisphosphate in the cytoplasm. ATPSedoheptulose 7-phosphate 1-phosphotransferase (EC 2.7.1.11), encoded by BN2373_RS00860.
- ATP + D-ribose -> ADP + H+ + alpha-D-Ribose 5-phosphate in the cytoplasm. Ribokinase (EC 2.7.1.15), encoded by BN2373_RS02315 or BN2373_RS02395.
- ATP + alpha-D-Ribose 5-phosphate <-> AMP + H+ + 5-Phospho-alpha-D-ribose 1-diphosphate in the cytoplasm. Phosphoribosylpyrophosphate Synthetase (EC 2.7.6.1), encoded by BN2373_RS07295.
- alpha-D-Ribose 5-phosphate <-> D-ribulose 5-phosphate(2-) in the cytoplasm. Ribose-5-Phosphate Isomerase (EC 5.3.1.6), encoded by BN2373_RS05350.
- D-ribulose 5-phosphate(2-) <-> D-xylulose 5-phosphate(2-) in the cytoplasm. Ribulose 5-Phosphate 3-Epimerase (EC 5.1.3.1), encoded by BN2373_RS06460.
- ATP + D-xylulose -> ADP + H+ + D-xylulose 5-phosphate(2-) in the cytoplasm. Xylulokinase (EC 2.7.1.17), encoded by BN2373_RS04095 or BN2373_RS02335.